One subsystem of EMBL GEMs Bartonella rattaustraliani AUST NH4, a genome-scale metabolic model of Bartonella rattaustraliani AUST NH4: 20 reactions and 12 genes.
The model file names no subsystems; reactions are grouped by the subsystem or pathway that their identifiers have in BiGG, VMH, KEGG or MetaCyc, so a group may be only a fragment of its pathway.

- ATP [cytosol] + H2O [cytosol] + Fe-enterobactin [periplasm] → ADP [cytosol] + Fe-enterobactin [cytosol] + H+ [cytosol] + Phosphate [cytosol]. Fe-enterobactin transport via ABC system (periplasm) (EC 3.6.3.34), no gene assigned.
- Flavin adenine dinucleotide reduced + 2 Fe-enterobactin → 2 Enterochelin + Flavin adenine dinucleotide oxidized + 2 Fe2+ + 2 H+ in the cytosol. Fe-enterobactin reduction (Fe(III)-unloading), no gene assigned.
- Fe2+ [cytosol] + H+ [periplasm] → H+ [cytosol] + Fe2+ [periplasm]. Iron (Fe+2) transport out via proton antiport (periplasm), encoded by WP_019222337.1.
- 4 Fe2+ + 4 H+ + O2 → 4 Fe3+ + 2 H2O in the periplasm. Ferroxidase (EC 1.16.3.1), no gene assigned.
- Enterochelin [periplasm] + H+ [periplasm] → H+ [cytosol] + Enterochelin [extracellular space]. Enterochelin transport (secretion periplasm), encoded by WP_026088120.1.
- ATP [cytosol] + H2O [cytosol] + Magnesium [periplasm] → ADP [cytosol] + H+ [cytosol] + Magnesium [cytosol] + Phosphate [cytosol]. Magnesium (Mg+2) ABC transporter (ubtake, periplasm) (EC 3.6.3.2), encoded by WP_019222153.1.
- Sodium [cytosol] + 2 H+ [periplasm] → 2 H+ [cytosol] + Sodium [periplasm]. Sodium proton antiporter (H:NA is 2) (periplasm), encoded by WP_019223421.1.
- Sodium [cytosol] + H+ [periplasm] → H+ [cytosol] + Sodium [periplasm]. Sodium transport out via proton antiport (cytoplasm to periplasm), encoded by WP_019223509.1.
- Ammonium [periplasm] ⇌ Ammonium [cytosol]. Ammonia reversible transport (periplasm), spontaneous (no gene).
- O2 [periplasm] ⇌ O2 [cytosol]. O2 transport via diffusion (periplasm), spontaneous (no gene).
- Co2+ [cytosol] + H+ [periplasm] → H+ [cytosol] + Co2+ [periplasm]. Cobalt (Co+2) transport out via proton antiport (periplasm), encoded by WP_019222337.1.
- Co2+ [periplasm] → Co2+ [cytosol]. Cobalt transport in via permease (no H+), no gene assigned.
- H+ [periplasm] + Potassium [periplasm] → H+ [cytosol] + Potassium [cytosol]. Potassium transport in via proton symport (periplasm), encoded by WP_019223804.1 or (WP_019222377.1 and WP_019223804.1).
- Potassium [cytosol] + H+ [periplasm] → H+ [cytosol] + Potassium [periplasm]. Potassium transport out via proton antiport (periplasm), encoded by WP_019222511.1 or WP_019223509.1.
- Mn2+ [cytosol] + H+ [periplasm] → H+ [cytosol] + Mn2+ [periplasm]. Manganese (Mn+2) transport out via proton antiport (periplasm), encoded by WP_019222337.1.
- ATP [cytosol] + H2O [cytosol] + Mn2+ [periplasm] → ADP [cytosol] + H+ [cytosol] + Mn2+ [cytosol] + Phosphate [cytosol]. Manganese Mn2 transport via ABC system periplasm (EC 3.6.3.35), encoded by WP_019223156.1 and WP_019223157.1 and WP_019223158.1 and WP_019223159.1.
- Nickel [cytosol] + H+ [periplasm] → H+ [cytosol] + Nickel [periplasm]. Nickle (Ni+2) transport out via proton antiport (periplasm), encoded by WP_019222337.1.
- Nickel [periplasm] → Nickel [cytosol]. Nickel (+2) transport in via permease (no H+), no gene assigned.
- Zinc [cytosol] + H+ [periplasm] → H+ [cytosol] + Zinc [periplasm]. Zinc (Zn+2) transport out via proton antiport (periplasm), encoded by WP_019222337.1.
- ATP [cytosol] + H2O [cytosol] + Zinc [periplasm] → ADP [cytosol] + H+ [cytosol] + Phosphate [cytosol] + Zinc [cytosol]. Zinc (Zn+2) transport via ABC system (periplasm) (EC 3.6.3.5), no gene assigned.

Subsystem: Inorganic Ion Transport and Metabolism